# AALP_AA1G058800 targets

Organism: Arabis alpina
Source: PlantRegMap
Method: promoter scan with the factor's binding motif, no further support

Genes with the motif in their promoter (641):
AALP_AAs66813U000100, AALP_AA1G142300, AALP_AA3G286900, AALP_AA5G100300, AALP_AA7G145900, AALP_AA8G432900, AALP_AA6G219900, AALP_AAs71925U000100, AALP_AAs65095U000200, AALP_AA3G147200, AALP_AA8G055800, AALP_AA5G257100, AALP_AA6G113300, AALP_AA3G153100, AALP_AA3G164300, AALP_AA8G316800, AALP_AA3G330400, AALP_AA3G029700, AALP_AA3G352700, AALP_AA5G211400, AALP_AA2G030400, AALP_AA7G055600, AALP_AAs48907U000100, AALP_AA1G287200, AALP_AAs64104U000600,
AALP_AA2G255200, AALP_AA1G277600, AALP_AA1G162100, AALP_AAs47721U000100, AALP_AA8G391100, AALP_AA1G150200, AALP_AA3G276600, AALP_AA7G165800, AALP_AAs51542U000100, AALP_AAs45037U000200, AALP_AA8G194300, AALP_AA7G033500, AALP_AA8G322500, AALP_AA8G267900, AALP_AA5G050300, AALP_AA6G022700, AALP_AA1G271200, AALP_AA5G128400, AALP_AAs39140U000200, AALP_AA7G278600, AALP_AAs63887U000100, AALP_AA5G265500, AALP_AAs39499U000100, AALP_AA5G106200, AALP_AA2G025100,
AALP_AA8G030900, AALP_AA3G363400, AALP_AA3G305100, AALP_AA2G181600, AALP_AAs74122U000100, AALP_AA5G135500, AALP_AAs72716U000100, AALP_AAs60715U001000, AALP_AA5G225600, AALP_AA7G127600, AALP_AAs74511U000100, AALP_AA1G014600, AALP_AA8G394900, AALP_AA3G046000, AALP_AA1G192600, AALP_AA7G179900, AALP_AA3G314100, AALP_AA7G071700, AALP_AA1G180400, AALP_AA6G333500, AALP_AA2G052300, AALP_AA3G262100, AALP_AAs68437U000400, AALP_AA5G071300, AALP_AAs64964U000100,
AALP_AA7G243500, AALP_AA3G216100, AALP_AA2G046200, AALP_AAs58197U000200, AALP_AA8G049000, AALP_AA3G063300, AALP_AA4G081200, AALP_AA6G342000, AALP_AA8G294100, AALP_AAs68615U000100, AALP_AA3G240100, AALP_AA2G003800, AALP_AAs46448U000300, AALP_AA5G124100, AALP_AAs42705U000100, AALP_AAs68745U000100, AALP_AAs69811U000200, AALP_AA7G237700, AALP_AA4G124600, AALP_AA2G113800, AALP_AA7G053100, AALP_AA3G142900, AALP_AA8G280300, AALP_AA8G028500, AALP_AAs62920U000700,
AALP_AAs65095U000100, AALP_AA8G185100, AALP_AA4G092800, AALP_AA6G092100, AALP_AA8G282000, AALP_AA1G209200, AALP_AA8G332300, AALP_AAs53775U000200, AALP_AA1G002400, AALP_AA8G048900, AALP_AA5G093000, AALP_AA8G207600, AALP_AAs70636U000300, AALP_AA4G093200, AALP_AA3G031200, AALP_AA6G116500, AALP_AA2G035600, AALP_AA7G180200, AALP_AA8G043800, AALP_AA1G009700, AALP_AA1G061200, AALP_AA1G087900, AALP_AA8G212600, AALP_AA2G071800, AALP_AA3G037300,
AALP_AA7G200700, AALP_AA3G003500, AALP_AA2G074800, AALP_AA2G177500, AALP_AA8G394800, AALP_AA2G045000, AALP_AA6G250400, AALP_AAs72951U000400, AALP_AA5G076700, AALP_AA1G058000, AALP_AA2G066000, AALP_AA4G106900, AALP_AA4G209000, AALP_AA6G301400, AALP_AA7G047500, AALP_AA7G181000, AALP_AA6G233600, AALP_AA4G047100, AALP_AA7G127800, AALP_AA8G165300, AALP_AA6G023100, AALP_AAs60231U000200, AALP_AA2G105400, AALP_AA1G165800, AALP_AA3G307400,
AALP_AA6G299900, AALP_AA5G192000, AALP_AA1G016800, AALP_AA3G205100, AALP_AA5G272700, AALP_AA7G136300, AALP_AA2G078600, AALP_AAs46587U000100, AALP_AAs65934U000800, AALP_AA1G318800, AALP_AA7G136800, AALP_AAs48252U000900, AALP_AA1G342800, AALP_AA8G492500, AALP_AA8G503500, AALP_AA4G083400, AALP_AA6G217600, AALP_AA8G236700, AALP_AA1G193500, AALP_AA8G306300, AALP_AAs72841U000200, AALP_AA6G342100, AALP_AA8G455600, AALP_AA2G000100, AALP_AA8G150600,
AALP_AA1G191700, AALP_AA5G199700, AALP_AA1G105300, AALP_AA8G246000, AALP_AAs67696U000500, AALP_AA7G228700, AALP_AAs43032U000100, AALP_AA3G282600, AALP_AAs41607U000100, AALP_AA8G335600, AALP_AAs72564U000200, AALP_AA8G224400, AALP_AA2G157000, AALP_AA5G257200, AALP_AAs54424U000300, AALP_AA6G203800, AALP_AA3G098000, AALP_AA6G052200, AALP_AA2G057400, AALP_AA1G328700, AALP_AA3G129200, AALP_AAs67487U000300, AALP_AA6G241000, AALP_AA7G267800, AALP_AA2G057800,
AALP_AA1G193600, AALP_AA8G401700, AALP_AA3G104100, AALP_AA3G291900, AALP_AA8G209100, AALP_AA6G054000, AALP_AA5G139700, AALP_AA1G217200, AALP_AA3G322700, AALP_AA7G152400, AALP_AA1G323700, AALP_AA3G231100, AALP_AA4G015400, AALP_AAs68695U000300, AALP_AA8G310900, AALP_AA8G270300, AALP_AAs48252U001600, AALP_AAs61025U000200, AALP_AA7G132700, AALP_AAs67005U000100, AALP_AAs67539U000100, AALP_AAs70527U000200, AALP_AA8G256500, AALP_AA1G073500, AALP_AA1G014700,
AALP_AA6G222900, AALP_AAs53509U000100, AALP_AAs61703U000100, AALP_AA2G105100, AALP_AAs63887U000200, AALP_AAs42226U000400, AALP_AA7G148800, AALP_AA5G189100, AALP_AA7G162600, AALP_AA1G055900, AALP_AA8G347600, AALP_AAs70172U000100, AALP_AA7G103700, AALP_AA8G491200, AALP_AA8G201800, AALP_AA2G071900, AALP_AA8G206800, AALP_AAs67142U000200, AALP_AAs41740U000200, AALP_AA8G125000, AALP_AAs53979U000100, AALP_AA1G335500, AALP_AA6G109100, AALP_AA6G296300, AALP_AA7G090400,
AALP_AAs45023U000100, AALP_AAs48356U000200, AALP_AAs52928U000500, AALP_AA4G262900, AALP_AA4G251500, AALP_AA8G421300, AALP_AAs67164U000100, AALP_AA8G271400, AALP_AA5G093300, AALP_AA5G115400, AALP_AA5G060500, AALP_AA1G005600, AALP_AA7G132100, AALP_AA2G101300, AALP_AA8G041700, AALP_AA6G184300, AALP_AA3G106100, AALP_AA3G087300, AALP_AA6G168100, AALP_AA3G024000, AALP_AA5G273100, AALP_AA4G063800, AALP_AA5G116000, AALP_AA2G110700, AALP_AAs49362U000300,
AALP_AA3G247400, AALP_AA7G071500, AALP_AA4G186600, AALP_AA8G492600, AALP_AAs48252U001000, AALP_AA8G326100, AALP_AAs55400U000100, AALP_AA4G076100, AALP_AA3G152200, AALP_AA5G133400, AALP_AA2G235700, AALP_AA6G297800, AALP_AA6G234400, AALP_AA2G047000, AALP_AA6G186900, AALP_AA5G093200, AALP_AA8G144200, AALP_AA5G057700, AALP_AAs58574U000700, AALP_AA8G165400, AALP_AA2G145700, AALP_AA1G091900, AALP_AA4G052200, AALP_AA6G229300, AALP_AAs62112U000300,
AALP_AA6G108100, AALP_AA2G253700, AALP_AA6G225800, AALP_AA7G108900, AALP_AA6G297900, AALP_AA1G180300, AALP_AA7G089500, AALP_AA3G361200, AALP_AA7G016100, AALP_AA7G242700, AALP_AA4G207900, AALP_AA3G367300, AALP_AAs52520U000200, AALP_AA5G099000, AALP_AA4G232900, AALP_AA3G059000, AALP_AAs56274U000100, AALP_AA5G289400, AALP_AAs48356U000100, AALP_AA1G279500, AALP_AA4G064000, AALP_AA1G196000, AALP_AA3G160600, AALP_AA3G080300, AALP_AAs49824U000100,
AALP_AA3G355300, AALP_AA6G222600, AALP_AA5G065500, AALP_AA3G359400, AALP_AA7G211100, AALP_AA8G380800, AALP_AA4G095200, AALP_AA6G042000, AALP_AA5G164000, AALP_AA7G038700, AALP_AA8G002700, AALP_AAs52928U000100, AALP_AA2G102900, AALP_AA1G053300, AALP_AA6G357400, AALP_AA8G407900, AALP_AA1G135500, AALP_AA8G512600, AALP_AA6G300000, AALP_AA7G139100, AALP_AA7G172500, AALP_AA8G039100, AALP_AA7G024700, AALP_AA8G492700, AALP_AA8G333500,
AALP_AA1G130900, AALP_AAs57609U000300, AALP_AA7G047300, AALP_AA8G454100, AALP_AAs42556U000800, AALP_AA3G266300, AALP_AAs50312U000200, AALP_AAs55026U000500, AALP_AAs40503U000200, AALP_AAs42001U000100, AALP_AA2G038400, AALP_AA2G032000, AALP_AA2G055600, AALP_AA7G124700, AALP_AAs63292U000100, AALP_AA1G085800, AALP_AA7G038400, AALP_AA3G292600, AALP_AA4G159000, AALP_AA6G068600, AALP_AA5G168900, AALP_AA8G035800, AALP_AA1G123200, AALP_AAs73359U000200, AALP_AA5G082000,
AALP_AA4G091800, AALP_AA7G119400, AALP_AAs69275U000100, AALP_AA5G285100, AALP_AA7G104100, AALP_AAs57408U000300, AALP_AA8G082400, AALP_AA6G012700, AALP_AAs67825U000100, AALP_AA8G412800, AALP_AA3G318500, AALP_AA4G073800, AALP_AAs43732U000100, AALP_AAs51730U000100, AALP_AA2G025800, AALP_AA3G068000, AALP_AA6G039900, AALP_AA8G298200, AALP_AA7G223900, AALP_AA2G218600, AALP_AAs60715U000700, AALP_AAs60231U000100, AALP_AA1G022800, AALP_AAs67670U000200, AALP_AA8G427600,
AALP_AA7G047200, AALP_AA8G345400, AALP_AAs67094U000100, AALP_AA8G014300, AALP_AA4G012200, AALP_AA1G159500, AALP_AA8G063000, AALP_AA6G249400, AALP_AA5G285000, AALP_AA2G040800, AALP_AA2G109300, AALP_AA1G189900, AALP_AA4G135700, AALP_AA8G454400, AALP_AA7G229300, AALP_AAs73115U000100, AALP_AA1G128000, AALP_AA2G242100, AALP_AA7G135400, AALP_AA6G224900, AALP_AA7G054000, AALP_AA1G304400, AALP_AA8G439200, AALP_AA7G208300, AALP_AA7G180100,
AALP_AA7G275200, AALP_AA6G010800, AALP_AAs55428U000400, AALP_AA4G023800, AALP_AA8G503100, AALP_AAs44455U000100, AALP_AA1G315100, AALP_AA7G138600, AALP_AA7G076100, AALP_AAs57845U000100, AALP_AA1G071100, AALP_AA6G067000, AALP_AA5G030000, AALP_AA1G109800, AALP_AA7G093200, AALP_AA1G123800, AALP_AA3G005700, AALP_AA6G137500, AALP_AAs66164U000100, AALP_AA2G062500, AALP_AA3G102700, AALP_AA3G282400, AALP_AA1G242500, AALP_AA1G211000, AALP_AA8G249200,
AALP_AA6G241100, AALP_AA4G261100, AALP_AAs50814U000200, AALP_AAs63141U000100, AALP_AA1G187700, AALP_AAs48501U000300, AALP_AA3G104000, AALP_AA2G170400, AALP_AAs66290U000100, AALP_AA3G070200, AALP_AA3G271500, AALP_AA6G192600, AALP_AA5G054600, AALP_AA6G314500, AALP_AA5G168800, AALP_AA2G254900, AALP_AA1G160700, AALP_AA6G312300, AALP_AAs43195U000100, AALP_AA5G004000, AALP_AA2G168700, AALP_AA6G181700, AALP_AAs45876U000100, AALP_AA8G496900, AALP_AAs53541U000100,
AALP_AA3G084000, AALP_AA6G229900, AALP_AA6G121600, AALP_AA5G168100, AALP_AA6G233900, AALP_AA7G130200, AALP_AAs62140U000300, AALP_AA7G087600, AALP_AA7G043400, AALP_AAs70435U000200, AALP_AA1G106400, AALP_AA5G212900, AALP_AAs68418U000100, AALP_AA8G124900, AALP_AA7G132600, AALP_AA7G165900, AALP_AA6G181200, AALP_AA3G206300, AALP_AA2G090900, AALP_AAs41929U000100, AALP_AA7G133100, AALP_AA1G038400, AALP_AA1G123700, AALP_AA1G307200, AALP_AA2G233400,
AALP_AA8G467000, AALP_AA3G142800, AALP_AA6G099400, AALP_AA7G219300, AALP_AAs54771U000100, AALP_AA5G111300, AALP_AA3G147500, AALP_AA3G313100, AALP_AAs48506U000100, AALP_AA2G039800, AALP_AA6G126400, AALP_AA1G200300, AALP_AA6G265300, AALP_AA8G297600, AALP_AAs57408U000100, AALP_AA5G057500, AALP_AAs67984U000100, AALP_AA6G259900, AALP_AA8G191200, AALP_AAs51720U000700, AALP_AA5G154500, AALP_AA6G242500, AALP_AA6G348800, AALP_AA7G024300, AALP_AA5G011000,
AALP_AA8G176300, AALP_AA4G192900, AALP_AA2G242200, AALP_AAs50814U000100, AALP_AA6G217800, AALP_AAs40836U000100, AALP_AAs74008U000300, AALP_AA4G193000, AALP_AA8G159300, AALP_AA8G032200, AALP_AA8G260700, AALP_AAs62920U000300, AALP_AA3G218900, AALP_AA2G078500, AALP_AA5G008500, AALP_AA1G151100, AALP_AA1G280800, AALP_AA2G125400, AALP_AA4G085700, AALP_AA7G136600, AALP_AA5G008300, AALP_AAs61625U000200, AALP_AA8G033000, AALP_AA6G099000, AALP_AA8G011300,
AALP_AA1G026900, AALP_AA3G229400, AALP_AAs40836U000300, AALP_AA7G095300, AALP_AA8G118900, AALP_AA2G040700, AALP_AAs61025U000300, AALP_AA8G082300, AALP_AA8G235900, AALP_AA4G018300, AALP_AA8G444500, AALP_AA4G108800, AALP_AA8G369400, AALP_AA4G173400, AALP_AA6G213500, AALP_AA5G049900, AALP_AA8G456200, AALP_AAs42226U000300, AALP_AA3G355500, AALP_AAs51708U000100, AALP_AAs72716U000200, AALP_AA7G141500, AALP_AA7G068800, AALP_AA5G157700, AALP_AA8G266800,
AALP_AA8G361800, AALP_AA7G170200, AALP_AA6G341900, AALP_AA3G173900, AALP_AA4G116100, AALP_AA8G412700, AALP_AA6G320400, AALP_AA2G033300, AALP_AA8G473900, AALP_AA4G151100, AALP_AAs73729U000100, AALP_AA4G167100, AALP_AA2G019700, AALP_AA5G130000, AALP_AA4G112800, AALP_AAs67536U000100, AALP_AAs63728U000100, AALP_AA2G128400, AALP_AA6G214500, AALP_AA3G166300, AALP_AA7G145700, AALP_AA4G089900, AALP_AA2G047700, AALP_AA1G298800, AALP_AA2G008800,
AALP_AA8G138300, AALP_AAs45693U000100, AALP_AAs74350U000100, AALP_AA2G120100, AALP_AA5G181900, AALP_AA3G218800, AALP_AAs68684U000100, AALP_AA8G326700, AALP_AA6G010400, AALP_AA1G315700, AALP_AAs67539U000200, AALP_AAs65529U000300, AALP_AA3G226900, AALP_AAs67339U000100, AALP_AA8G037000, AALP_AA6G222400, AALP_AA5G067000, AALP_AA4G249500, AALP_AAs72564U000100, AALP_AA1G225100, AALP_AA5G156200, AALP_AA3G167500, AALP_AA8G201400, AALP_AA8G025400, AALP_AA2G083600,
AALP_AAs67875U000300, AALP_AA7G059500, AALP_AA6G092800, AALP_AAs68488U000200, AALP_AA6G158700, AALP_AA8G430600, AALP_AA5G110200, AALP_AA5G265900, AALP_AA1G151000, AALP_AA2G219100, AALP_AA5G090300, AALP_AA8G210300, AALP_AA6G331800, AALP_AA1G284700, AALP_AA5G118100, AALP_AA3G204500
